D-tagatose 6-phosphate degradation in Luteimonas marina

Class: Carbohydrate metabolism. Proteins placed by automatic annotation (unreviewed entries).

Other members. Genes: FQY83_12530 (A0A5C5U182)
